Reactions with no subsystem in Gardnerella bretellae
Subsystem of 698961.3 (emmamglass/bacterialvaginosis_interactions), a genome-scale metabolic model of Gardnerella bretellae. It holds 94 reactions and 39 genes.
The model names genes by KEGG entries, such as gva:HMPREF0424_0615. These are probably homologs, not this organism's own genes.

1. R05617_c
   14 Farnesylfarnesylgeraniol + 37 1-4-Dihydroxy-2-naphthoate <=> 47 2dmmq7 + 27 CO2 + 14 PPi + 135 H+  (cytosol)
   Genes: gva:HMPREF0424_0615

2. Cyanoglycoside glucohydrolase, EC 3.2.1.21
   Cyanoglycoside + H2O <=> Cyanohydrin + D-Glucose  (cytosol)
   Genes: now:GBF35_11770

3. B-Galactosidase, EC 3.2.1.108, 3.2.1.23
   D-Glucose + Galactose => LACT + H2O  (cytosol)
   Genes: bbp:BBPR_0482 or bbf:BBB_0459

4. Monocarboxylic acid amide amidohydrolase, EC 3.5.1.4
   Monocarboxylic acid amide + H2O <=> Carboxylic acid + NH3  (cytosol)
   Genes: vei:Veis_0353 or lagg:B0E33_10030

5. CTP:tRNA cytidylyltransferase, EC 2.7.7.72
   tRNA with a 3' cytidine + CTP <=> tRNA with a 3' CC + PPi + H+  (cytosol)
   Genes: chu:CHU_2535

6. ATP:tRNA adenylyltransferase, EC 2.7.7.72
   tRNA with a 3' CC + ATP <=> tRNA with a 3' CCA end + PPi + H+  (cytosol)
   Genes: chu:CHU_2535

7. ATP:adenylylsulfate 3'-phosphotransferase, EC 2.7.1.25
   Adenylylselenate + ATP <=> 3'-Phosphoadenylylselenate + ADP + H+  (cytosol)
   Genes: rpd:RPD_1153 or rpe:RPE_1761 or gak:X907_0578 or abq:ABAZ39_06030

8. Alpha-Amylase, Amy3, Putative / 1,4-Alpha-D-Glucan Glucanohydrolase, Putative, EC 3.2.1.1
   Starch <=> Dextrin  (cytosol)
   Genes: gva:HMPREF0424_1294 or gva:HMPREF0424_0609

9. tRNA-guanine:queuine tRNA-ribosyltransferase, EC 2.4.2.29
   Base Q + tRNA guanine <=> tRNA queuine + Guanine  (cytosol)
   Genes: gva:HMPREF0424_1343

10. (S)-2-Aceto-2-hydroxybutanoate pyruvate-lyase (carboxylating), EC 2.2.1.6
   2-Oxobutyrate + 2-Hydroxyethyl-ThPP <=> 2-Aceto-2-hydroxybutanoate + TPP  (cytosol)
   Genes: gva:HMPREF0424_1043

11. (S)-2-Acetolactate pyruvate-lyase (carboxylating), EC 2.2.1.6
   2-Hydroxyethyl-ThPP + Pyruvate <=> TPP + (2S)-2-hydroxy-2-methyl-3-oxobutanoate  (cytosol)
   Genes: gva:HMPREF0424_1043

12. 2-Acetolactate pyruvate-lyase (carboxylating), EC 2.2.1.6
   Pyruvate + 2-Hydroxyethyl-ThPP <=> TPP + ALCTT  (cytosol)
   Genes: gva:HMPREF0424_1043

13. Pled, EC 2.7.7.65
   2 GTP <=> cdiGMP + 2 PPi + 2 H+  (cytosol)
   Genes: mpy:Mpsy_1340 or mbu:Mbur_1899 or scl:sce8626 or cpaf:C6V80_04745 or gba:J421_2715 or pcay:FRD00_28285

14. Atp:L-Selenomethione S-Adenosyltransferase, EC 2.5.1.6
   Selenomethionine + H2O + ATP <=> Se-Adenosylselenomethionine + Phosphate + PPi + H+  (cytosol)
   Genes: gva:HMPREF0424_0913

15. O3-Acetyl-L-serine acetate-lyase (adding hydrogen sulfide), EC 2.5.1.47, 2.5.1.49
   H2S2O3 + O-Acetyl-L-serine + trdrd <=> Sulfite + Acetate + H+ + L-Cysteine + trdox  (cytosol)
   Genes: pfla:Pflav_073950 or gva:HMPREF0424_0640 or gvg:HMPREF0421_21031

16. Citrate Oxaloacetate-Lyase (Forming Acetate From The Pro-S Carboxymethyl Group Of Citrate), EC 4.1.3.6
   Citrate <=> Acetate + Oxaloacetate  (cytosol)

17. Hydrogen Sulfide Nadp Oxidoreductase
   3 H2O + NADP + H2S <=> NADPH + 5 H+ + Sulfite  (cytosol)

18. biotin synthase (ala-L producing)
   L-Cysteine + Dethiobiotin => L-Alanine + 2 H+ + BIOT  (cytosol)

19. N-Acetylmuramoyl-Ala amidohydrolase, EC 3.5.1.28
   N-Acetylmuramoyl-Ala + H2O <=> N-Acetyl-D-muramoate + L-Alanine  (cytosol)
   Genes: lagl:BEN83_03485 or aur:HMPREF9243_1865 or cth:Cthe_0605

20. aminopeptidase (ala-leu)
   L-ala-L-leu + H2O <=> L-Alanine + L-Leucine  (cytosol)

21. aminopeptidase (met-ala)
   L-met-L-ala + H2O <=> L-Alanine + L-Methionine  (cytosol)

22. aminopeptidase (ala-his)
   L-ala-L-his + H2O <=> L-Histidine + L-Alanine  (cytosol)

23. aminopeptidase (ala-gln)
   L-ala-L-gln + H2O <=> L-Alanine + L-Glutamine  (cytosol)

24. Protein biosynthesis
   0.5 L-Alanine + 0.25 L-Arginine + 0.5 L-Asparagine + 0.5 L-Aspartate + 0.05 L-Cysteine + 0.25 L-Glutamine + 0.5 L-Glutamate + 0.5 Glycine + 0.05 L-Histidine + 0.5 L-Isoleucine + 0.5 L-Leucine + 0.5 L-Lysine + 0.25 L-Methionine + 0.5 L-Phenylalanine + 0.25 L-Proline + 0.5 L-Serine + 0.5 L-Threonine + 0.05 L-Tryptophan + 0.25 L-Tyrosine + 0.5 L-Valine + H2O + 20 ATP => Protein biosynthesis + 20 ADP + 20 Phosphate  (cytosol)

25. Biomass Reaction
   0.4 Protein biosynthesis + 0.15 RNA transcription + 0.05 DNA replication + 0.05 Lipid + 0.2 Cell Wall polymer + 0.2 Cofactor Pool + 20 H2O + 20 ATP => Biomass + 20 ADP + 20 Phosphate  (cytosol)

26. para-aminobenzoate synthetase component II
   L-Glutamine + Chorismate => ABEE + Pyruvate + L-Glutamate + H+  (cytosol)

27. Pyruvate Oxidase (2)
   H2O + 1.5 O2 + Phosphate + Pyruvate + H+ <=> CO2 + 2 H2O2 + Acetylphosphate  (cytosol)

28. Ornithine Aminotransferase
   2-Oxoglutarate + 2,5-Diaminopentanoate <=> L-Glutamate + L-Glutamate5-semialdehyde  (cytosol)

29. Ornithine Ketoacid Aminotransferase, EC 2.6.1.13
   Glyoxalate + Ornithine <=> Glycine + L-Glutamate5-semialdehyde  (cytosol)

30. Threonine dehydrogenase
   Acetyl-CoA + Glycine + H2 => CoA + L-Threonine  (cytosol)

31. Cofactor Pool
   0.005 Ca2+ + 0.005 BIOT + 0.005 PAN + 0.005 Pyridoxol + 0.005 Folate + 0.005 Nicotinamide + 0.005 ABEE + 0.005 Riboflavin + 0.005 Thiamin + 0.005 Co2+ + 0.005 Mn2+ + 0.005 Mg + 0.005 Na+ + 0.005 Fe2+ + 0.005 K+ + 0.005 Cl- + 0.005 Acetyl-CoA + 0.0005 CoA + 0.0005 FAD + 0.005 NAD + 0.005 NADH + 0.005 NADP + 0.005 NADPH + 0.005 ATP + 0.005 ADP + 0.5 Phosphate + 0.005 PPi + 0.005 GTP + 0.005 GDP => Cofactor Pool  (cytosol)

32. Glucose 6-Phosphate Dehydrogenase (G6P-A), EC 1.1.1.49
   NADP + 6-O-phosphonato-alpha-D-glucopyranose <=> NADPH + H+ + 6-phospho-D-glucono-1-5-lactone  (cytosol)
   Genes: gva:HMPREF0424_0185

33. precorrin-6Y C5,15-methyltransferase (decarboxylating), EC 2.1.1.132
   Cobalt-precorrin 6B + 2 S-Adenosyl-L-methionine <=> Cobalt-precorrin 8 + CO2 + 2 S-Adenosyl-homocysteine + H+  (cytosol)
   Genes: lmh:LMHCC_1455

34. Os03g0599800 protein, EC 5.4.99.30
   UDP-L-arabinofuranose <=> UDP-L-arabinose  (cytosol)
   Genes: lacy:A4V08_23345 or gva:HMPREF0424_1179

35. Fructokinase, EC 2.7.1.1, 2.7.1.4
   ATP + D-Fructose <=> ADP + H+ + D-fructose-6-phosphate  (cytosol)
   Genes: gva:HMPREF0424_0462

36. dTDPglucose 4-epimerase, EC 5.1.3.2
   dTDPglucose <=> dTDP-galactose  (cytosol)
   Genes: gva:HMPREF0424_1119

37. biotin carboxylase, EC 6.3.4.14
   ATP + H2CO3 + Holo-[carboxylase] <=> Carboxybiotin-carboxyl-carrier protein + ADP + Phosphate + H+  (cytosol)
   Genes: gva:HMPREF0424_1199

38. ATP:N-acetyl-D-glucosamine 1-phosphotransferase, EC 2.7.1.162
   ATP + N-Acetyl-beta-D-glucosamine <=> 2-acetamido-2-deoxy-1-O-phosphonato-alpha-D-glucopyranose + ADP + H+  (cytosol)
   Genes: mro:MROS_1678

39. Sodium Pump, EC 3.6.3.9, 7.2.2.l
   H2O [extracellular] + 2 K+ [extracellular] + 3 Na+ [extracellular] + ATP [cytosol] <=> 2 K+ [cytosol] + 3 Na+ [cytosol] + ADP [cytosol] + Phosphate [cytosol] + H+ [cytosol]

40. CDP-Diacylglycerol pyrophostatase (n-C16:0), EC 3.6.1.26
   CDP-1,2-dihexadecanoylglycerol + H2O <=> 1,2-dihexadecanoyl-sn-glycerol 3-phosphate + CMP + H+  (cytosol)

41. palmitoyl-1-acylglycerol-3-phosphate O-acyltransferase, EC 2.3.1.51
   1-hexadecanoyl-sn-glycerol 3-phosphate + Palmitoyl-CoA <=> CoA + 1,2-dihexadecanoyl-sn-glycerol 3-phosphate  (cytosol)

42. diacylglycerol kinase (n-C16:0), EC 2.7.1.107
   1,2-Diacyl-sn-glycerol dihexadecanoyl + ATP <=> ADP + 1,2-dihexadecanoyl-sn-glycerol 3-phosphate  (cytosol)

43. CTP:D-fructose-6-phosphate 1-phosphotransferase, EC 2.7.1.11
   CTP + 6-O-phosphonato-beta-D-fructofuranose <=> 1,6-di-O-phosphonato-beta-D-fructofuranose + H+ + CDP  (cytosol)

44. UTP:D-fructose-6-phosphate 1-phosphotransferase, EC 2.7.1.11
   UTP + 6-O-phosphonato-beta-D-fructofuranose <=> UDP + H+ + 1,6-di-O-phosphonato-beta-D-fructofuranose  (cytosol)

45. Utp-Monosaccharide-1-Phosphate Uridylyltransferase, EC 2.7.7.64
   UTP + N-Acetyl-D-glucosamine1-phosphate <=> UDP-N-acetyl-D-mannosamine + PPi  (cytosol)

46. Peptidoglycan synthesis
   Undecaprenyl-diphospho-N-acetylmuramoyl-(N-acetylglucosamine)-L-alanyl-gamma-D-glutamyl-L-lysyl-D-alanyl-D-alanine + Undecaprenyl-diphospho-N-acetylmuramoyl--N-acetylglucosamine-L-ala-D-glu-meso-2-6-diaminopimeloyl-D-ala-D-ala + 4 ATP + H2O => generic peptidoglycan (mass) + Bactoprenyl diphosphate + 0.5 D-Alanine + 4 ADP + 4 Phosphate  (cytosol)

47. UDP-N-acetylmuramoyl-L-alanyl-D-gamma-glutamyl-meso-2,6-diaminopimelate-D-alanine L,D-carboxypeptidase
   UDP-N-acetylmuramoyl-L-alanyl-D-gamma-glutamyl-meso-2,6-diaminopimelate-D-alanine + H2O <=> D-Alanine + UDP-N-acetylmuramoyl-L-alanyl-D-gamma-glutamyl-meso-2-6-diaminopimelate  (cytosol)

48. undecaprenyl-diphosphate synthase
   (E,E,E,E,E,E,E,Z,Z) Decaprenyl diphosphate + Isopentenyldiphosphate <=> PPi + H+ + Bactoprenyl diphosphate  (cytosol)

49. Gram positive cell wall biosynthesis
   0.05 Teichoic acid + 1.5 generic peptidoglycan (mass) => Cell Wall polymer  (cytosol)

50. Hydrogen-sulfide:ferredoxin oxidoreductase, EC 1.8.7.1
   3 H2O + Selenide + 6 Oxidizedferredoxin <=> 7 H+ + Selenite + 6 Reducedferredoxin  (cytosol)

51. Hydrogen selenide:NADP+ oxidoreductase, EC 1.8.1.2
   3 H2O + 3 NADPH + Selenide <=> 3 NADP + 10 H+ + Selenite  (cytosol)

52. (E)-Octaprenyl-Diphosphate:Isopentenyl-Diphosphate Octaprenyltranstransferase, EC 2.5.1.-, 2.5.1.84, 2.5.1.85
   Isopentenyldiphosphate + Farnesylfarnesylgeraniol => Solanesyl diphosphate + PPi + H+  (cytosol)

53. OPPSYN-RXN, EC 2.5.1.-
   Isopentenyldiphosphate + Solanesyl diphosphate => (2E,6E,10E,14E,18E,22E,26E,30E,34E)-3,7,11,15,19,23,27,31,35,39-decamethyltetraconta-2,6,10,14,18,22,26,30,34,38-decaen-1-yl diphosphate + PPi + H+  (cytosol)

54. undecaprenyl-diphosphate synthase
   Isopentenyldiphosphate + (2E,6E,10E,14E,18E,22E,26E,30E,34E)-3,7,11,15,19,23,27,31,35,39-decamethyltetraconta-2,6,10,14,18,22,26,30,34,38-decaen-1-yl diphosphate => PPi + H+ + Bactoprenyl diphosphate  (cytosol)

55. diacylglycerol kinase (n-C14:0), EC 2.7.1.107
   1,2-Diacyl-sn-glycerol ditetradecanoyl + ATP <=> 1,2-ditetradecanoyl-sn-glycerol 3-phosphate + ADP  (cytosol)

56. CDP-Diacylglycerol pyrophostatase (n-C14:0), EC 3.6.1.26
   CDP-1,2-ditetradecanoylglycerol + H2O <=> CMP + H+ + 1,2-ditetradecanoyl-sn-glycerol 3-phosphate  (cytosol)

57. 1-tetradecanoyl-sn-glycerol 3-phosphate O-acyltransferase (n-C14:0), EC 2.3.1.51
   1-tetradecanoyl-sn-glycerol 3-phosphate + H+ + Myristoyl-ACP <=> 1,2-ditetradecanoyl-sn-glycerol 3-phosphate + ACP  (cytosol)

58. acyl-[acyl-carrier-protein] synthetase  (n-C8:0), EC 6.2.1.20, 6.2.1.47
   octanoate + ATP + ACP <=> PPi + AMP + H+ + Octanoyl-ACP  (cytosol)

59. glycerol-3-phosphate acyltransferase (C14:0), EC 2.3.1.15
   Glycerol-3-phosphate + Myristoyl-ACP <=> 1-tetradecanoyl-sn-glycerol 3-phosphate + ACP  (cytosol)

60. UDP-N-acetylmuramate:L-alanyl-gamma-D-glutamyl-meso-diaminopimelate-D-alanine ligase
   L-alanine-D-glutamate-meso-2,6-diaminoheptanedioate-D-alanine + ATP + UDP-MurNAc <=> UDP-N-acetylmuramoyl-L-alanyl-D-gamma-glutamyl-meso-2,6-diaminopimelate-D-alanine + ADP + Phosphate + H+  (cytosol)

61. Nicotinate Nucleotide Pyrophosphate Phosphoribosyltransferase Carboxylating
   3 Quinolinate + H+ + 5 PRPP => 6 PPi + 13 CO + 3 Nicotinate ribonucleotide  (cytosol)

62. fatty-acid--CoA ligase (n-C24:0), peroxisomal
   tetracosanoate + ATP + CoA => Lignoceroyl-CoA + PPi + AMP + H+  (cytosol)

63. fatty acid oxidation (tetradecansoyl-CoA), peroxisomal
   Lignoceroyl-CoA + 3 H2O + 3 NAD + 3 O2 + 3 CoA <=> strcoa + 3 NADH + 3 Acetyl-CoA + 3 H2O2 + 3 H+  (cytosol)

64. Fatty acid oxidation (double bond on odd num. carbon), peroxisomal
   Tetradecenoyl-CoA + 6 H2O + 6 NAD + 5 O2 + 6 CoA <=> 6 NADH + 7 Acetyl-CoA + 5 H2O2 + 7 H+  (cytosol)

65. stearoyl-1-acylglycerol-3-phosphate O-acyltransferase, EC 2.3.1.51
   1-octadecanoyl-sn-glycerol 3-phosphate + H+ + strcoa <=> 1,2-dioctadecanoyl-sn-glycerol 3-phosphate + CoA  (cytosol)

66. cardiolipin hydrolase (periplasm, n-C18:0)
   cardiolipin tetraoctadecanoyl + H2O <=> 1,2-dioctadecanoyl-sn-glycerol 3-phosphate + Phosphatidylglycerol dioctadecanoyl  (cytosol)

67. cardiolipin synthase (periplasmic, n-C18:0)
   2 Phosphatidylglycerol dioctadecanoyl <=> cardiolipin tetraoctadecanoyl + Glycerol  (cytosol)

68. Lipid composition
   0.005 Phosphatidylglycerophosphate ditetradecanoyl + 0.005 Phosphatidylglycerophosphate dihexadecanoyl + 0.005 Diglucosyl-1,2 dipalmitoylglycerol + 0.005 Monoglucosyl-1,2 dipalmitoylglycerol + 0.005 Phosphatidylglycerol dioctadecanoyl + 0.005 Diglucosyl-1,2 dimyristoylglycerol + 0.005 Monoglucosyl-1,2 dimyristoylglycerol => Lipid  (cytosol)

69. Phosphatidylglycerol synthase (n-C16:0), EC 2.7.8.5
   Glycerol-3-phosphate + CDP-1,2-dihexadecanoylglycerol <=> CMP + Phosphatidylglycerophosphate dihexadecanoyl  (cytosol)

70. 5',5'''-P-1,P-4-tetraphosphate phosphorylase
   ADP + GTP + H+ <=> H2O + Phosphate + AppppA  (cytosol)

71. Pyridoxal 5'-Phosphate Synthase (Glutamine Hydrolyzing), EC 4.3.3.6
   NH3 + ribose-5-phosphate + Glyceraldehyde3-phosphate => Pyridoxal phosphate + 4 H2O + Phosphate + H+  (cytosol)

72. Glycerol-3-Phosphate: Acyl-Coa Acyltransferase (16:0), EC 2.3.1.15
   H+ + Glycerol-3-phosphate + Palmitoyl-CoA <=> CoA + 1-hexadecanoyl-sn-glycerol 3-phosphate  (cytosol)

73. Phosphatidylglycerol synthase (n-C14:0), EC 2.7.8.5
   Glycerol-3-phosphate + CDP-1,2-ditetradecanoylglycerol <=> CMP + Phosphatidylglycerophosphate ditetradecanoyl  (cytosol)

74. protoporphyrinogen oxidase anaerobic
   ProtoporphyrinogenIX <=> 6 H+ + Protoporphyrin  (cytosol)

75. Protoporphyrinogen oxidase, EC 1.3.3.4
   3 O2 + 6 H+ + ProtoporphyrinogenIX <=> 6 H2O + Protoporphyrin  (cytosol)

76. ornithine carbamoyltransferase, EC 2.1.3.3
   2,5-Diaminopentanoate + Carbamoylphosphate => Phosphate + H+ + Citrulline  (cytosol)

77. rxn40643_c, EC 1.14.14.47
   3 Reduced-flavodoxins + 4 O2 + 2 L-Arginine + 4 H+ <=> 2 NO + 3 Oxidized-flavodoxins + 4 H2O + 2 Citrulline  (cytosol)

78. Teichoic acid biosynthesis
   N-Acetyl-beta-D-mannosaminyl-1,4-N-acetyl-D- glucosaminyldiphosphoundecaprenol + CDPglycerol => Teichoic acid + CMP  (cytosol)

79. myristoyl-UDP-glucosyltransferase (monoglucosyl)
   UDP-glucose + 1,2-Diacyl-sn-glycerol ditetradecanoyl <=> UDP + Monoglucosyl-1,2 dimyristoylglycerol  (cytosol)

80. myristoyl-UDP-glucosyltransferase (diglucosyl)
   Monoglucosyl-1,2 dimyristoylglycerol + UDP-glucose <=> Diglucosyl-1,2 dimyristoylglycerol + UDP  (cytosol)

81. DNA replication
   TTP + dATP + 0.5 dCTP + 0.5 dGTP + 4 ATP + H2O => DNA replication + 4 ADP + 4 Phosphate + PPi  (cytosol)

82. Decaprenyl diphosphate synthase
   7 Isopentenyldiphosphate + Farnesyldiphosphate <=> 7 PPi + 7 H+ + (E,E,E,E,E,E,E,Z,Z) Decaprenyl diphosphate  (cytosol)

83. RNA transcription
   0.5 CTP + 0.5 UTP + 2 ATP + 0.5 GTP + H2O => RNA transcription + 2 ADP + 2 Phosphate + PPi  (cytosol)

84. aminopeptidase (pro-gly), EC 3.4.11.2
   L-Prolinylglycine + H2O => Glycine + 2 H+ + L-Proline  (cytosol)

85. Fructoselysine Kinase
   fructoselysine + ATP <=> ADP + fructoselysine Phosphate  (cytosol)

86. Fructoselysine phosphate deglycase
   fructoselysine Phosphate + H2O <=> L-Lysine + H+ + D-glucose-6-phosphate  (cytosol)

87. acyl carrier protein synthase, mitochondrial
   H2O + CoA => Adenosine 3-5-bisphosphate + 2 H+ + Phosphopantetheine  (cytosol)

88. 3'(2'),5'-BISPHOSPHATE-NUCLEOTIDASE-RXN, EC 3.1.3.7
   H2O + Adenosine 3-5-bisphosphate => Phosphate + AMP  (cytosol)
   Genes: kst:KSMBR1_2007 or gva:HMPREF0424_0442 or dal:Dalk_2742

89. Aldehyde Dehydrogenase [Nad(P)+], EC 1.2.1.3, 1.2.1.5
   NADH + octanoate => H2O + NAD + 6 H+ + alpha-Tolualdehyde  (cytosol)

90. rxn41598_c, EC 1.18.6.2
   40 H2O + 40 ATP + N2 + 12 Reduced-ferredoxins <=> 40 ADP + 40 Phosphate + 2 NH3 + 26 H+ + 3 H2 + 12 Oxidized-ferredoxins  (cytosol)

91. nitrogenase
   N2 + 32 H2O + 32 ATP + 8 ferredoxin (reduced) 2[4Fe-4S] <=> H2 + 32 ADP + 32 Phosphate + 2 NH3 + 22 H+ + 8 ferredoxin (oxidized) 2[4Fe-4S]  (cytosol)

92. indolepyruvate ferredoxin oxidoreductase (phenylpyvurate)
   2 ferredoxin (oxidized) 2[4Fe-4S] + CoA + Phenylpyruvate <=> 2 ferredoxin (reduced) 2[4Fe-4S] + CO2 + H+ + Phenylacetyl-CoA  (cytosol)

93. palmitoyl-UDP-glucosyltransferase (monoglucosyl)
   UDP-glucose + 1,2-Diacyl-sn-glycerol dihexadecanoyl <=> UDP + Monoglucosyl-1,2 dipalmitoylglycerol  (cytosol)

94. palmitoyl-UDP-glucosyltransferase (diglucosyl)
   UDP-glucose + Monoglucosyl-1,2 dipalmitoylglycerol <=> UDP + Diglucosyl-1,2 dipalmitoylglycerol  (cytosol)

Genes: gva:HMPREF0424_0615, bbp:BBPR_0482, bbf:BBB_0459, now:GBF35_11770, vei:Veis_0353, lagg:B0E33_10030, chu:CHU_2535, kst:KSMBR1_2007, gva:HMPREF0424_0442, dal:Dalk_2742, rpd:RPD_1153, rpe:RPE_1761, gak:X907_0578, abq:ABAZ39_06030, gva:HMPREF0424_1294, gva:HMPREF0424_0609, gva:HMPREF0424_1343, gva:HMPREF0424_1043, mpy:Mpsy_1340, mbu:Mbur_1899, scl:sce8626, cpaf:C6V80_04745, gba:J421_2715, pcay:FRD00_28285, gva:HMPREF0424_0913, pfla:Pflav_073950, gva:HMPREF0424_0640, gvg:HMPREF0421_21031, gva:HMPREF0424_0185, lmh:LMHCC_1455, lagl:BEN83_03485, aur:HMPREF9243_1865, cth:Cthe_0605, lacy:A4V08_23345, gva:HMPREF0424_1179, gva:HMPREF0424_0462, gva:HMPREF0424_1119, gva:HMPREF0424_1199, mro:MROS_1678